Organism: Atractosteus spatula. Proteins placed by automatic annotation (unreviewed entries).

Sub-pathway: phosphatidylglycerol from CDP-diacylglycerol
Step 1 of 2: CDP-diacylglycerol--glycerol-3-phosphate 1-phosphatidyltransferase (EC 2.7.8.5). Genes: Pgs1 (GTO95_0002248, A0A8J7NJV9)
  a CDP-1,2-diacyl-sn-glycerol + sn-glycerol 3-phosphate = a 1,2-diacyl-sn-glycero-3-phospho-(1'-sn-glycero-3'-phosphate) + CMP + H(+) [RHEA:12593]

Pathway: phosphatidylglycerol biosynthesis (phospholipid metabolism) in Atractosteus spatula.
